# Cell wall organisation > cutin and suberin > alkyl-hydrocinnamate biosynthesis > feruroyl-coenzyme A transferase

Organism: Trochodendron aralioides
Source: MapMan bin assignment (PLAZA 5.0)

Genes assigned to this bin (5):
TAR371G1042, TAR622G0616, TAR371G0056, TAR629G2631, TAR629G1291

Identifier: 21.9.2.1
Parent bin: Cell wall organisation > cutin and suberin > alkyl-hydrocinnamate biosynthesis
